A KEGG organism pathway
Organism: Fuerstiella marisgermanici (Prokaryotes > Bacteria > Planctomycetota > Fuerstiella)
Projected from a reference pathway through KEGG orthologs, so not all of it need apply to this organism.

[Reaction sequence 1]
Step 1: alpha-D-Glucose => alpha-D-Glucose 6-phosphate. ATP + alpha-D-Glucose <=> ADP + alpha-D-Glucose 6-phosphate (R01786, EC 2.7.1.2). Catalysed by glucokinase: glcK_1 (Fuma_00449), glcK_2 (Fuma_04799).
Step 2: alpha-D-Glucose 6-phosphate <=> D-Glucose 1-phosphate. D-Glucose 1-phosphate <=> alpha-D-Glucose 6-phosphate (R00959, EC 5.4.2.2). Catalysed by phosphoglucomutase: pgcA (Fuma_00607).
Step 3: D-Glucose 1-phosphate <=> UDP-glucose. UTP + D-Glucose 1-phosphate <=> Diphosphate + UDP-glucose (R00289, EC 2.7.7.9). Catalysed by UTP--glucose-1-phosphate uridylyltransferase: gtaB (Fuma_00678).

[Reaction sequence 2]
Step 1: D-Fructose 6-phosphate <=> D-Mannose 6-phosphate. D-Mannose 6-phosphate <=> D-Fructose 6-phosphate (R00772, EC 5.3.1.8). Catalysed by mannose-6-phosphate isomerase: gmuF (Fuma_01715).
Step 2: D-Mannose 6-phosphate <=> D-Mannose 1-phosphate (R01818, EC 5.4.2.8). Catalysed by phosphomannomutase: algC (Fuma_06483).
Step 3: D-Mannose 1-phosphate <=> GDP-mannose. GTP + D-Mannose 1-phosphate <=> Diphosphate + GDP-mannose (R00885, EC 2.7.7.13). Catalysed by mannose-1-phosphate guanylyltransferase: algA (Fuma_01261).
Step 4: GDP-mannose => GDP-4-dehydro-6-deoxy-D-mannose. GDP-mannose <=> GDP-4-dehydro-6-deoxy-D-mannose + H2O (R00888, EC 4.2.1.47). Catalysed by GDPmannose 4,6-dehydratase: gmd_1 (Fuma_05611), gmd_2 (Fuma_05612).
Step 5: GDP-4-dehydro-6-deoxy-D-mannose => GDP-4-amino-4,6-dideoxy-alpha-D-mannose. GDP-4-amino-4,6-dideoxy-alpha-D-mannose + 2-Oxoglutarate <=> GDP-4-dehydro-6-deoxy-D-mannose + L-Glutamate (R10460, EC 2.6.1.102). Catalysed by perosamine synthetase: btrR_2 (Fuma_05218).

[Reaction sequence 3]
Step 1: UDP-glucose => UDP-glucuronate. UDP-glucose + H2O + 2 NAD+ <=> UDP-glucuronate + 2 NADH + 2 H+ (R00286, EC 1.1.1.22). Catalysed by UDPglucose 6-dehydrogenase: tuaD (Fuma_04754).
Step 2: UDP-glucuronate <=> UDP-D-galacturonate (R01385, EC 5.1.3.6). Catalysed by UDP-glucuronate 4-epimerase: rffG_1 (Fuma_03179).

[Reaction sequence 4 (genes listed for only part of it)]
Step 1: D-Fructose 6-phosphate => D-Glucosamine 6-phosphate. L-Glutamine + D-Fructose 6-phosphate <=> L-Glutamate + D-Glucosamine 6-phosphate (R00768, EC 2.6.1.16). Catalysed by glutamine---fructose-6-phosphate transaminase (isomerizing): glmS (Fuma_00401).
Step 2: D-Glucosamine 6-phosphate <=> alpha-D-Glucosamine 1-phosphate. Reaction R02060. No gene is listed for this step.
Step 3: alpha-D-Glucosamine 1-phosphate => N-Acetyl-alpha-D-glucosamine 1-phosphate. Acetyl-CoA + alpha-D-Glucosamine 1-phosphate <=> CoA + N-Acetyl-alpha-D-glucosamine 1-phosphate (R05332, EC 2.3.1.157). Catalysed by bifunctional UDP-N-acetylglucosamine pyrophosphorylase / glucosamine-1-phosphate N-acetyltransferase: glmU (Fuma_04356).
Step 4: N-Acetyl-alpha-D-glucosamine 1-phosphate => UDP-N-acetyl-alpha-D-glucosamine. UTP + N-Acetyl-alpha-D-glucosamine 1-phosphate <=> Diphosphate + UDP-N-acetyl-alpha-D-glucosamine (R00416, EC 2.7.7.23). Catalysed by UDP-N-acetylglucosamine/UDP-N-acetylgalactosamine diphosphorylase: Fuma_02169; bifunctional UDP-N-acetylglucosamine pyrophosphorylase / glucosamine-1-phosphate N-acetyltransferase: glmU.
Step 5: UDP-N-acetyl-alpha-D-glucosamine => UDP-N-acetyl-3-(1-carboxyvinyl)-D-glucosamine. Phosphoenolpyruvate + UDP-N-acetyl-alpha-D-glucosamine <=> UDP-N-acetyl-3-(1-carboxyvinyl)-D-glucosamine + Orthophosphate (R00660, EC 2.5.1.7). Catalysed by UDP-N-acetylglucosamine 1-carboxyvinyltransferase: murA (Fuma_00950).
Step 6: UDP-N-acetyl-3-(1-carboxyvinyl)-D-glucosamine => UDP-N-acetylmuramate. UDP-N-acetylmuramate + NAD+ <=> UDP-N-acetyl-3-(1-carboxyvinyl)-D-glucosamine + NADH + H+ (R03191, EC 1.3.1.98). Catalysed by UDP-N-acetylmuramate dehydrogenase: murB (Fuma_00238). Alternatively: UDP-N-acetylmuramate + NADP+ <=> UDP-N-acetyl-3-(1-carboxyvinyl)-D-glucosamine + NADPH + H+ (R03192, EC 1.3.1.98). Catalysed by UDP-N-acetylmuramate dehydrogenase: murB.

[Further reactions]
- N-Acetyl-alpha-D-galactosamine 1-phosphate <=> UDP-N-acetyl-D-galactosamine. UTP + N-Acetyl-alpha-D-galactosamine 1-phosphate <=> Diphosphate + UDP-N-acetyl-D-galactosamine (R10183, EC 2.7.7.83). Catalysed by UDP-N-acetylglucosamine/UDP-N-acetylgalactosamine diphosphorylase: Fuma_02169.
- UDP-glucuronate => UDP-D-xylose. UDP-glucuronate <=> UDP-D-xylose + CO2 (R01384, EC 4.1.1.35). Catalysed by UDP-glucuronate decarboxylase: Fuma_03177.
- alpha-D-Galactose 1-phosphate <=> UDP-alpha-D-galactose. UDP-glucose + alpha-D-Galactose 1-phosphate <=> D-Glucose 1-phosphate + UDP-alpha-D-galactose (R00955, EC 2.7.7.12). Catalysed by UDPglucose--hexose-1-phosphate uridylyltransferase: galT (Fuma_02460).
- UDP-glucose <=> UDP-alpha-D-galactose (R00291, EC 5.1.3.2). Catalysed by UDP-glucose 4-epimerase: galE_1 (Fuma_02225), Fuma_00139, strE (Fuma_02740).
- D-Glucosamine 6-phosphate => D-Fructose 6-phosphate. D-Glucosamine 6-phosphate + H2O <=> D-Fructose 6-phosphate + Ammonia (R00765, EC 3.5.99.6). Catalysed by glucosamine-6-phosphate deaminase: nagB (Fuma_02143).
- UDP-N-acetyl-alpha-D-glucosamine <=> UDP-N-acetyl-D-galactosamine (R00418, EC 5.1.3.7). Catalysed by UDP-N-acetylglucosamine/UDP-N-acetyl-alpha-D-glucosaminouronate 4-epimerase: Fuma_05604.
- UDP-N-acetyl-alpha-D-glucosamine <=> UDP-N-acetyl-D-mannosamine (R00420, EC 5.1.3.14). Catalysed by UDP-N-acetylglucosamine 2-epimerase (non-hydrolysing): wecB (Fuma_05224).
- N-Acetyl-D-glucosamine 6-phosphate => D-Glucosamine 6-phosphate. N-Acetyl-D-glucosamine 6-phosphate + H2O <=> D-Glucosamine 6-phosphate + Acetate (R02059, EC 3.5.1.25). Catalysed by N-acetylglucosamine-6-phosphate deacetylase: nagA_2 (Fuma_01675).
- N-Acetylmuramic acid 6-phosphate <=> N-Acetyl-D-glucosamine 6-phosphate. (R)-Lactate + N-Acetyl-D-glucosamine 6-phosphate <=> N-Acetylmuramic acid 6-phosphate + H2O (R08555, EC 4.2.1.126). Catalysed by N-acetylmuramic acid 6-phosphate etherase: murQ (Fuma_00588).
- alpha-D-Glucose 6-phosphate <=> beta-D-Fructose 6-phosphate (R02740, EC 5.3.1.9). Catalysed by glucose-6-phosphate isomerase: pgi (Fuma_01977).
- alpha-D-Glucose 6-phosphate <=> D-Fructose 6-phosphate (R13199, EC 5.3.1.9). Catalysed by glucose-6-phosphate isomerase: pgi.
- D-Glucose 1-phosphate <=> ADP-glucose. ATP + D-Glucose 1-phosphate <=> Diphosphate + ADP-glucose (R00948, EC 2.7.7.27). Catalysed by glucose-1-phosphate adenylyltransferase: glgC_2 (Fuma_04188), glgC_3 (Fuma_04968), glgC_1 (Fuma_02597).
- UDP-glucose => UDP-6-sulfoquinovose. UDP-glucose + Sulfite <=> UDP-6-sulfoquinovose + H2O (R05775, EC 3.13.1.1). Catalysed by UDP-sulfoquinovose synthase: Fuma_04308.
- GDP-L-fucose <=> GDP-4-dehydro-6-deoxy-D-mannose. GDP-L-fucose + NADP+ <=> GDP-4-dehydro-6-deoxy-D-mannose + NADPH + H+ (R05692, EC 1.1.1.271). Catalysed by GDP-L-fucose synthase: fcl (Fuma_05613).
- D-Fructose => D-Fructose 6-phosphate. ATP + D-Fructose <=> ADP + D-Fructose 6-phosphate (R00760, EC 2.7.1.4). Catalysed by fructokinase: iolC_2 (Fuma_04438).

[Other genes on the map]
- wbpA (Fuma_05615): UDP-N-acetyl-D-glucosamine 6-dehydrogenase [K13015; EC 1.1.1.136]
- afr_5 (Fuma_06237): 1,5-anhydro-D-fructose reductase [K13020; EC 1.1.1.335]
- fdtC_2 (Fuma_05220): dTDP-3-amino-3,6-dideoxy-alpha-D-galactopyranose 3-N-acetyltransferase [K13018; EC 2.3.1.201]
- rfbE_1 (Fuma_05606): CDP-paratose 2-epimerase [K12454; EC 5.1.3.10]
- rfbE_2 (Fuma_05609): CDP-paratose 2-epimerase [K12454; EC 5.1.3.10]

The pathway described above: Amino sugar and nucleotide sugar metabolism - Fuerstiella marisgermanici
KEGG pathway fmr00520
Class: Metabolism > Glycan biosynthesis and metabolism

[Modules complete in this genome]
- UDP-Glc biosynthesis, Glc => UDP-Glc (M00549)
- UDP-GlcA/GalA biosynthesis, UDP-Glc => UDP-GlcA => UDP-GalA (M00999)
- GDP-D-Rha4N biosynthesis, Fru-6P => GDP-D-Rha4N (M01006)
- GDP-Man biosynthesis, Fru-6P => GDP-Man (M01000)
